Organism: Pedobacter caeni. Proteins placed by automatic annotation (unreviewed entries).

Member: 3-deoxy-8-phosphooctulonate synthase (EC 2.5.1.55). Genes: SAMN04488522_1011330 (A0A1M4WNY4)
  D-arabinose 5-phosphate + phosphoenolpyruvate + H2O = 3-deoxy-alpha-D-manno-2-octulosonate-8-phosphate + phosphate [RHEA:14053]

Pathway: lipopolysaccharide biosynthesis (bacterial outer membrane biogenesis) in Pedobacter caeni.
